Phosphotransferase system (PTS) - Rhizobium bangladeshense
KEGG pathway rban02060
Organism: Rhizobium bangladeshense (Prokaryotes > Bacteria > Alphaproteobacteria > Rhizobium)
Genes are placed on KEGG's reference pathway by orthology. The organism may not use every step.
Only part of this genome's gene assignments is listed here.
Class: Environmental Information Processing > Membrane transport

Interactions and regulation (reference wiring, genes placed by orthology):
D-Mannose is linked to J2J98_00165 [manXa] (relation type not given).
J2J98_00165 [manXa] is linked to D-Mannose 6-phosphate (relation type not given).
Nitrogen is linked to ptsN (relation type not given).

Genes:
J2J98_00165: PTS sugar transporter subunit IIA [K02793; EC 2.7.1.191]
ptsN (J2J98_02010): nitrogen PTS system EIIA component [K02806; EC 2.7.1.-]
J2J98_12735: phosphoenolpyruvate--protein phosphotransferase [K08483; EC 2.7.3.9]
ptsP (J2J98_19090): phosphoenolpyruvate--protein phosphotransferase [K08484; EC 2.7.3.9]
